Solute transport > channels > mechanosensitive ion channel (Piezo)
Quercus lobata, MapMan bin assignment (PLAZA 5.0)

Identifier: 24.3.17
Parent bin: Solute transport > channels

Genes assigned to this bin (1):
- LOC115971971 (piezo-type mechanosensitive ion channel component)
